Peptidoglycan biosynthesis in Phaeocystidibacter marisrubri

Class: Cell wall biogenesis. Proteins placed by automatic annotation (unreviewed entries).

Member: D-alanine--D-alanine ligase (EC 6.3.2.4). Genes: ddl (F8C82_01185, A0A6L3ZGS6)
  2 D-alanine + ATP = D-alanyl-D-alanine + ADP + phosphate + H(+) [RHEA:11224]
Member: UDP-N-acetylmuramate dehydrogenase (EC 1.3.1.98). Genes: murB (F8C82_02355, A0A6L3ZHC4)
  UDP-N-acetyl-alpha-D-muramate + NADP(+) = UDP-N-acetyl-3-O-(1-carboxyvinyl)-alpha-D-glucosamine + NADPH + H(+) [RHEA:12248]
Member: glutamate racemase (EC 5.1.1.3). Genes: murI (F8C82_14395, A0A6L3ZDH2)
  L-glutamate = D-glutamate [RHEA:12813]
Member: UDP-N-acetylmuramoyl-L-alanine--D-glutamate ligase (EC 6.3.2.9). Genes: murD (F8C82_00105, A0A6L3ZH73)
  UDP-N-acetyl-alpha-D-muramoyl-L-alanine + D-glutamate + ATP = UDP-N-acetyl-alpha-D-muramoyl-L-alanyl-D-glutamate + ADP + phosphate + H(+) [RHEA:16429]
Member: UDP-N-acetylglucosamine 1-carboxyvinyltransferase (EC 2.5.1.7). Genes: murA (F8C82_08825, A0A6L3ZEJ9)
  phosphoenolpyruvate + UDP-N-acetyl-alpha-D-glucosamine = UDP-N-acetyl-3-O-(1-carboxyvinyl)-alpha-D-glucosamine + phosphate [RHEA:18681]
Member: UDP-N-acetylmuramate--L-alanine ligase (EC 6.3.2.8). Genes: murC (F8C82_00090, A0A6L3ZGT5)
  UDP-N-acetyl-alpha-D-muramate + L-alanine + ATP = UDP-N-acetyl-alpha-D-muramoyl-L-alanine + ADP + phosphate + H(+) [RHEA:23372]
Member: UDP-N-acetylmuramoyl-L-alanyl-D-glutamate--2,6-diaminopimelate ligase (EC 6.3.2.13). Genes: murE (F8C82_00115, A0A6L3ZG91)
  UDP-N-acetyl-alpha-D-muramoyl-L-alanyl-D-glutamate + meso-2,6-diaminopimelate + ATP = UDP-N-acetyl-alpha-D-muramoyl-L-alanyl-gamma-D-glutamyl-meso-2,6-diaminopimelate + ADP + phosphate + H(+) [RHEA:23676]
Member: UDP-N-acetylmuramoyl-tripeptide--D-alanyl-D-alanine ligase (EC 6.3.2.10). Genes: murF (F8C82_00810, A0A6L3ZIG4)
  D-alanyl-D-alanine + UDP-N-acetyl-alpha-D-muramoyl-L-alanyl-gamma-D-glutamyl-meso-2,6-diaminopimelate + ATP = UDP-N-acetyl-alpha-D-muramoyl-L-alanyl-gamma-D-glutamyl-meso-2,6-diaminopimeloyl-D-alanyl-D-alanine + ADP + phosphate + H(+) [RHEA:28374]
Member: phospho-N-acetylmuramoyl-pentapeptide-transferase (EC 2.7.8.13). Genes: mraY (F8C82_00110, A0A6L3ZFM6)
  UDP-N-acetyl-alpha-D-muramoyl-L-alanyl-gamma-D-glutamyl-meso-2,6-diaminopimeloyl-D-alanyl-D-alanine + di-trans,octa-cis-undecaprenyl phosphate = di-trans,octa-cis-undecaprenyl diphospho-N-acetyl-alpha-D-muramoyl-L-alanyl-D-glutamyl-meso-2,6-diaminopimeloyl-D-alanyl-D-alanine + UMP [RHEA:28386]
Member: undecaprenyldiphospho-muramoylpentapeptide beta-N-acetylglucosaminyltransferase (EC 2.4.1.227). Genes: murG (F8C82_00095, A0A6L3ZKL5)
  di-trans,octa-cis-undecaprenyl diphospho-N-acetyl-alpha-D-muramoyl-L-alanyl-D-glutamyl-meso-2,6-diaminopimeloyl-D-alanyl-D-alanine + UDP-N-acetyl-alpha-D-glucosamine = di-trans,octa-cis-undecaprenyl diphospho-[N-acetyl-alpha-D-glucosaminyl-(1->4)]-N-acetyl-alpha-D-muramoyl-L-alanyl-D-glutamyl-meso-2,6-diaminopimeloyl-D-alanyl-D-alanine + UDP + H(+) [RHEA:31227]
